One subsystem of Gut microbiome atlas model msp_1141, a genome-scale metabolic model of [Mycoplasma] sp. CAG:877 (metagenomic species pangenome msp_1141): 6 reactions.
The model file names no subsystems; reactions are grouped by the subsystem or pathway that their identifiers have in BiGG, VMH, KEGG or MetaCyc, so a group may be only a fragment of its pathway.

1. 2-Acetolactate pyruvate-lyase (carboxylating), EC 2.2.1.6, 4.1.3.18
   2 Pyruvate + H+ → CO2 + ALCTT  (cytosol)

2. N-[(R)-4'-Phosphopantothenoyl]-L-cysteine carboxy-lyase, EC 4.1.1.36
   H+ + (R)-4'-Phosphopantothenoyl-L-cysteine → CO2 + Phosphopantetheine  (cytosol)

3. ATP:pantetheine-4'-phosphate adenylyltransferase, EC 2.7.7.3
   ATP + Phosphopantetheine ⇌ PPi + Dephospho-CoA  (cytosol)

4. ATP:dephospho-CoA 3'-phosphotransferase, EC 2.7.1.24
   ATP + Dephospho-CoA → ADP + CoA  (cytosol)

5. CoA:apo-[acyl-carrier-protein] pantetheinephosphotransferase, EC 2.7.8.7
   CoA + apo-ACP → Adenosine 3-5-bisphosphate + ACP  (cytosol)

6. ATP:pantothenate 4'-phosphotransferase, EC 2.7.1.33
   ATP + PAN → ADP + 4-phosphopantothenate  (cytosol)

Subsystem: Pantothenate and CoA biosynthesis